Pathway: Oxidative phosphorylation - Mycoplasmopsis meleagridis
KEGG pathway mmel00190
Organism: Mycoplasmopsis meleagridis (Prokaryotes > Bacteria > Mycoplasmatota > Mycoplasmopsis)
Derived from the reference map by orthology, which does not show that the pathway is active here.
Only part of this genome's gene assignments is listed here.
Class: Metabolism > Energy metabolism

Genes
  ppa (NCTC10153_00403): inorganic pyrophosphatase [K01507; EC 3.6.1.1]
  MCYN0311 (NCTC10153_00492): F-type H+-transporting ATPase subunit b [K02109]
  atpE (NCTC10153_00493): F-type H+-transporting ATPase subunit c [K02110]
  atpA_1 (NCTC10153_00407): F-type H+/Na+-transporting ATPase subunit alpha [K02111; EC 7.1.2.2, 7.2.2.1]
  atpA_2 (NCTC10153_00490): F-type H+/Na+-transporting ATPase subunit alpha [K02111; EC 7.1.2.2, 7.2.2.1]
  atpD2 (NCTC10153_00406): F-type H+/Na+-transporting ATPase subunit beta [K02112; EC 7.1.2.2, 7.2.2.1]
  atpD (NCTC10153_00488): F-type H+/Na+-transporting ATPase subunit beta [K02112; EC 7.1.2.2, 7.2.2.1]
  atpH (NCTC10153_00491): F-type H+-transporting ATPase subunit delta [K02113]
  atpC (NCTC10153_00487): F-type H+-transporting ATPase subunit epsilon [K02114]
  atpG (NCTC10153_00489): F-type H+-transporting ATPase subunit gamma [K02115]

Modules complete in this genome
  F-type ATPase, prokaryotes and chloroplasts (M00157)
